Transport, Outer Membrane in Helicobacter ailurogastricus
Subsystem of EMBL GEMs Helicobacter ailurogastricus, a genome-scale metabolic model of Helicobacter ailurogastricus. It holds 10 reactions and 1 gene.
The model file names no subsystems; reactions are grouped by the subsystem or pathway that their identifiers have in BiGG, VMH, KEGG or MetaCyc, so a group may be only a fragment of its pathway.

- 2-Oxobutanoate [extracellular space] <-> 2-Oxobutanoate [periplasm]. 2-oxobutanoate transport via diffusion (extracellular to periplasm), encoded by motB.
- 3-Oxoadipate [extracellular space] <-> 3-Oxoadipate [periplasm]. 3OXOADPt LPAREN ex RPAREN, no gene assigned.
- 4-Hydroxybenzoate [extracellular space] <-> 4-Hydroxybenzoate [periplasm]. 4-Hydroxybenzoate transport (extracellular), encoded by motB.
- Fe-enterobactin [extracellular space] + H+ [periplasm] -> H+ [cytosol] + Fe-enterobactin [periplasm]. Fe-enterobactin transport via ton system (extracellular), no gene assigned.
- Guanine [extracellular space] <-> Guanine [periplasm]. Guanine transport via diffusion (extracellular to periplasm), encoded by motB.
- KDO(2)-lipid IV(A) [periplasm] -> KDO(2)-lipid IV(A) [extracellular space]. KDO(2)-lipid IV A transport via vector (periplasm to extracellular), no gene assigned.
- Oxalate [extracellular space] <-> Oxalate [periplasm]. Oxalate:Formate antiporter (extracellular to periplasm), encoded by motB.
- Protoheme [periplasm] -> Protoheme [extracellular space]. Protoheme transport irreversible out via diffusion (periplasm to extracellular), no gene assigned.
- H+ [periplasm] + Salmochelin-S4-Fe-III [extracellular space] -> H+ [cytosol] + Salmochelin-S4-Fe-III [periplasm]. Salmochelin S4 Fe III transport via ton system extracellular, no gene assigned.
- Toluene [extracellular space] <-> Toluene [periplasm]. Toluene  outer membrane porin transport, encoded by motB.